L-valine biosynthesis in Halosimplex carlsbadense 2-9-1

Class: Amino-acid biosynthesis. Proteins placed by automatic annotation (unreviewed entries).

Sub-pathway: L-valine from pyruvate
Step 1 of 4: acetolactate synthase (EC 2.2.1.6). Genes: C475_15053 (M0CJZ6)
  2 pyruvate + H(+) = (2S)-2-acetolactate + CO2 [RHEA:25249]
Step 2 of 4: ketol-acid reductoisomerase (NADP(+)) (EC 1.1.1.86); ketol-acid reductoisomerase [NAD(P)(+)] (EC 1.1.1.383); ketol-acid reductoisomerase (NAD(+)) (EC 1.1.1.382). Genes: ilvC (C475_15063, M0CMI8)
  (2R)-2,3-dihydroxy-3-methylbutanoate + NADP(+) = (2S)-2-acetolactate + NADPH + H(+) [RHEA:22068]
  (2R,3R)-2,3-dihydroxy-3-methylpentanoate + NADP(+) = (S)-2-ethyl-2-hydroxy-3-oxobutanoate + NADPH + H(+) [RHEA:13493]
  (2R)-2,3-dihydroxy-3-methylbutanoate + NAD(+) = (2S)-2-acetolactate + NADH + H(+) [RHEA:30627]
Step 3 of 4: dihydroxy-acid dehydratase (EC 4.2.1.9). Genes: ilvD (C475_03684, M0D3K9)
  (2R,3R)-2,3-dihydroxy-3-methylpentanoate = (S)-3-methyl-2-oxopentanoate + H2O [RHEA:27694]
  (2R)-2,3-dihydroxy-3-methylbutanoate = 3-methyl-2-oxobutanoate + H2O [RHEA:24809]
Step 4 of 4: branched-chain-amino-acid transaminase (EC 2.6.1.42). Genes: ilvE (C475_04900, M0CY25)
  L-valine + 2-oxoglutarate = 3-methyl-2-oxobutanoate + L-glutamate [RHEA:24813]
  L-leucine + 2-oxoglutarate = 4-methyl-2-oxopentanoate + L-glutamate [RHEA:18321]
  L-isoleucine + 2-oxoglutarate = (S)-3-methyl-2-oxopentanoate + L-glutamate [RHEA:24801]

Not placed at a step:
Other members. Genes: C475_15058 (M0CK42)
